Alanine and Aspartate Metabolism in Erwinia persicina NBRC 102418
Subsystem of EMBL GEMs Erwinia persicina NBRC 102418, a genome-scale metabolic model of Erwinia persicina NBRC 102418. It holds 8 reactions and 14 genes.
The model file names no subsystems; reactions are grouped by the subsystem or pathway that their identifiers have in BiGG, VMH, KEGG or MetaCyc, so a group may be only a fragment of its pathway.

1. Alanine racemase (ALAR), EC 5.1.1.1
   L-Alanine ⇌ D-Alanine  (cytosol)
   Genes: dadX

2. D-Amino acid dehydrogenase (DAAD), EC 1.4.99.1
   D-Alanine + FAD + H2O → FADH2 + Ammonium + Pyruvate  (cytosol)
   Genes: WP_062746157.1

3. L-alanine transaminase (ALATA_L), EC 2.6.1.2
   2-Oxoglutarate + L-Alanine ⇌ L-Glutamate + Pyruvate  (cytosol)
   Genes: K6L24_RS06750 or WP_062743059.1 or K6L24_RS20060

4. Aspartate transaminase (ASPTA), EC 2.6.1.1
   2-Oxoglutarate + L-Aspartate ⇌ L-Glutamate + Oxaloacetate  (cytosol)
   Genes: WP_062742992.1 or WP_062743855.1 or K6L24_RS21635 or K6L24_RS20060 or K6L24_RS16915 or WP_084344132.1

5. L-asparaginase (ASNNpp), EC 3.5.1.38
   L-Asparagine + H2O → L-Aspartate + Ammonium  (periplasm)
   Genes: ansA

6. L-asparaginase (ASNN), EC 3.5.1.38
   L-Asparagine + H2O → L-Aspartate + Ammonium  (cytosol)
   Genes: ansA or K6L24_RS14460

7. Asparagine synthase (glutamine-hydrolysing) (ASNS1), EC 6.3.5.4
   L-Aspartate + ATP + L-Glutamine + H2O → AMP + L-Asparagine + L-Glutamate + H+ + Diphosphate  (cytosol)
   Genes: WP_062748389.1

8. L-aspartase (ASPT), EC 4.3.1.1
   L-Aspartate → Fumarate + Ammonium  (cytosol)
   Genes: WP_062745764.1

Genes: dadX, K6L24_RS06750, WP_062743059.1, K6L24_RS20060, ansA, K6L24_RS14460, WP_062748389.1, WP_062745764.1, WP_062742992.1, WP_062743855.1, K6L24_RS21635, K6L24_RS16915, WP_084344132.1, WP_062746157.1